Organism: Triticum dicoccoides
Source: MapMan bin assignment (PLAZA 5.0)

Genes assigned to this bin (6):
- LOC119288173 (ruBisCO large subunit-binding protein subunit beta, chloroplastic-like)
- LOC119319182 (ruBisCO large subunit-binding protein subunit beta, chloroplastic-like)
- LOC119322425 (ruBisCO large subunit-binding protein subunit beta, chloroplastic-like)
- LOC119330552 (ruBisCO large subunit-binding protein subunit beta, chloroplastic)
- LOC119355250 (ruBisCO large subunit-binding protein subunit beta, chloroplastic-like)
- TRIDC2BG048020

MapMan bin: Photosynthesis > photophosphorylation > chlororespiration > NADH dehydrogenase-like (NDH) complex > assembly and maintenance > Cpn60 chaperonin heterodimer > subunit beta
Identifier: 1.1.8.1.6.2.2
Parent bin: Photosynthesis > photophosphorylation > chlororespiration > NADH dehydrogenase-like (NDH) complex > assembly and maintenance > Cpn60 chaperonin heterodimer
